Organism: Erythrobacter longus. Proteins placed by automatic annotation (unreviewed entries).

Sub-pathway: glutathione from L-cysteine and L-glutamate
Step 2 of 2: glutathione synthase (EC 6.3.2.3). Genes: gshB (EH31_01755, A0A074MF59)
  gamma-L-glutamyl-L-cysteine + glycine + ATP = glutathione + ADP + phosphate + H(+) [RHEA:13557]

Pathway: glutathione biosynthesis (sulfur metabolism) in Erythrobacter longus.
